Transferases: glycosyltransferases (EC 2.4) in the metabolic network rhea_CRYNJ of Cryptococcus neoformans var. neoformans serotype D (strain JEC21 / ATCC MYA-565) (Filobasidiella neoformans)

- N-acetylglucosaminyldiphosphodolichol N-acetylglucosaminyltransferase: UDP + an N,N'-diacetylchitobiosyl-diphospho-di-trans,poly-cis-dolichol <=> UDP-N-acetyl-alpha-D-glucosamine + an N-acetyl-alpha-D-glucosaminyl-diphospho-di-trans,poly-cis-dolichol [generic compartment 1]. Genes: ALG13. EC 2.4.1.141
- dolichyl-P-Man:Man5GlcNAc2-PP-dolichol alpha-1,3-mannosyltransferase: a di-trans,poly-cis-dolichyl phosphate + an alpha-D-Man-(1->2)-alpha-D-Man-(1->2)-alpha-D-Man-(1->3)-[alpha-D-Man-(1->3)-alpha-D-Man-(1->6)]-beta-D-Man-(1->4)-beta-D-GlcNAc-(1->4)-alpha-D-GlcNAc-diphospho-di-trans,poly-cis-dolichol <=> a di-trans,poly-cis-dolichyl beta-D-mannosyl phosphate + an alpha-D-Man-(1->2)-alpha-D-Man-(1->2)-alpha-D-Man-(1->3)-[alpha-D-Man-(1->6)]-beta-D-Man-(1->4)-beta-D-GlcNAc-(1->4)-alpha-D-GlcNAc-diphospho-di-trans,poly-cis-dolichol [generic compartment 1]. Genes: CNL04800. EC 2.4.1.258
- S-methyl-5'-thioadenosine phosphorylase: S-methyl-5'-thioadenosine + phosphate <=> 5-(methylsulfanyl)-alpha-D-ribose 1-phosphate + adenine [generic compartment 1]. Genes: CNA01530. EC 2.4.2.28
- orotate phosphoribosyltransferase: orotidine 5'-phosphate + diphosphate <=> 5-phospho-alpha-D-ribose 1-diphosphate + orotate [generic compartment 1]. Genes: CNG03730. EC 2.4.2.10
- sterol 3beta-glucosyltransferase: UDP + ergosteryl 3-beta-D-glucoside + H(+) <=> UDP-alpha-D-glucose + ergosterol [generic compartment 1]. Genes: ATG26. EC 2.4.1.173
- sterol 3beta-glucosyltransferase: UDP + a sterol 3-beta-D-glucoside <=> UDP-alpha-D-glucose + a sterol [generic compartment 1]. Genes: ATG26. EC 2.4.1.173
